Regulon: ONIVA03G40780 targets (part 1 of 5)
Species: Oryza nivara
Database: PlantRegMap
Method: promoter scan with the factor's binding motif, no further support

Genes with the motif in their promoter (8775):
EPlONIG00000000005, EPlONIG00000000008, EPlONIG00000000009, EPlONIG00000000013, EPlONIG00000000015, EPlONIG00000000017, EPlONIG00000000024, EPlONIG00000000027, EPlONIG00000000028, EPlONIG00000000030, EPlONIG00000000034, EPlONIG00000000038, EPlONIG00000000042, EPlONIG00000000043, EPlONIG00000000045, EPlONIG00000000046, EPlONIG00000000048, EPlONIG00000000049, EPlONIG00000000050, EPlONIG00000000051, EPlONIG00000000055, EPlONIG00000000057, EPlONIG00000000064, EPlONIG00000000065, EPlONIG00000000073,
EPlONIG00000000080, EPlONIG00000000082, EPlONIG00000000111, EPlONIG00000000116, EPlONIG00000000124, EPlONIG00000000125, EPlONIG00000000147, EPlONIG00000000153, EPlONIG00000000159, EPlONIG00000000163, EPlONIG00000000166, EPlONIG00000000169, EPlONIG00000000180, EPlONIG00000000183, EPlONIG00000000189, EPlONIG00000000190, EPlONIG00000000191, EPlONIG00000000193, EPlONIG00000000195, EPlONIG00000000197, EPlONIG00000000198, EPlONIG00000000199, EPlONIG00000000201, EPlONIG00000000206, EPlONIG00000000213,
EPlONIG00000000222, EPlONIG00000000225, EPlONIG00000000229, EPlONIG00000000231, EPlONIG00000000235, EPlONIG00000000239, EPlONIG00000000242, EPlONIG00000000253, EPlONIG00000000255, EPlONIG00000000256, EPlONIG00000000257, EPlONIG00000000258, EPlONIG00000000259, EPlONIG00000000260, EPlONIG00000000264, EPlONIG00000000266, EPlONIG00000000273, EPlONIG00000000276, EPlONIG00000000277, EPlONIG00000000283, EPlONIG00000000287, EPlONIG00000000288, EPlONIG00000000308, EPlONIG00000000314, EPlONIG00000000316,
EPlONIG00000000323, EPlONIG00000000340, EPlONIG00000000342, EPlONIG00000000346, EPlONIG00000000352, EPlONIG00000000356, EPlONIG00000000369, EPlONIG00000000379, EPlONIG00000000386, EPlONIG00000000387, EPlONIG00000000398, EPlONIG00000000400, EPlONIG00000000404, EPlONIG00000000406, EPlONIG00000000415, EPlONIG00000000419, EPlONIG00000000430, EPlONIG00000000432, EPlONIG00000000433, EPlONIG00000000434, EPlONIG00000000435, EPlONIG00000000443, EPlONIG00000000450, EPlONIG00000000452, EPlONIG00000000453,
EPlONIG00000000454, EPlONIG00000000462, EPlONIG00000000466, EPlONIG00000000467, EPlONIG00000000471, EPlONIG00000000477, EPlONIG00000000479, EPlONIG00000000483, EPlONIG00000000489, EPlONIG00000000491, EPlONIG00000000494, EPlONIG00000000495, EPlONIG00000000496, EPlONIG00000000499, EPlONIG00000000502, EPlONIG00000000504, EPlONIG00000000523, EPlONIG00000000525, EPlONIG00000000534, EPlONIG00000000535, EPlONIG00000000536, EPlONIG00000000540, EPlONIG00000000543, EPlONIG00000000546, EPlONIG00000000547,
EPlONIG00000000557, EPlONIG00000000559, EPlONIG00000000562, EPlONIG00000000566, EPlONIG00000000583, EPlONIG00000000594, EPlONIG00000000595, EPlONIG00000000597, EPlONIG00000000600, EPlONIG00000000601, EPlONIG00000000623, EPlONIG00000000636, EPlONIG00000000650, EPlONIG00000000655, EPlONIG00000000663, EPlONIG00000000679, EPlONIG00000000697, EPlONIG00000000698, EPlONIG00000000701, EPlONIG00000000706, EPlONIG00000000710, EPlONIG00000000721, EPlONIG00000000724, EPlONIG00000000725, EPlONIG00000000727,
EPlONIG00000000728, EPlONIG00000000734, EPlONIG00000000742, EPlONIG00000000744, EPlONIG00000000749, EPlONIG00000000751, EPlONIG00000000752, EPlONIG00000000753, EPlONIG00000000756, EPlONIG00000000757, EPlONIG00000000758, EPlONIG00000000763, EPlONIG00000000773, EPlONIG00000000778, EPlONIG00000000781, EPlONIG00000000784, EPlONIG00000000786, EPlONIG00000000789, EPlONIG00000000796, EPlONIG00000000800, EPlONIG00000000801, EPlONIG00000000806, EPlONIG00000000818, EPlONIG00000000839, EPlONIG00000000847,
EPlONIG00000000850, EPlONIG00000000861, EPlONIG00000000867, EPlONIG00000000876, EPlONIG00000000877, EPlONIG00000000879, EPlONIG00000000880, EPlONIG00000000888, EPlONIG00000000906, EPlONIG00000000907, EPlONIG00000000909, EPlONIG00000000918, EPlONIG00000000919, EPlONIG00000000925, EPlONIG00000000927, EPlONIG00000000928, EPlONIG00000000930, EPlONIG00000000935, EPlONIG00000000936, EPlONIG00000000938, EPlONIG00000000941, EPlONIG00000000950, EPlONIG00000000951, EPlONIG00000000955, EPlONIG00000000957,
EPlONIG00000000963, EPlONIG00000000969, EPlONIG00000000970, EPlONIG00000000971, EPlONIG00000000973, EPlONIG00000000979, EPlONIG00000000981, EPlONIG00000000985, EPlONIG00000000989, EPlONIG00000001006, EPlONIG00000001007, EPlONIG00000001011, EPlONIG00000001015, EPlONIG00000001017, EPlONIG00000001020, EPlONIG00000001022, EPlONIG00000001028, EPlONIG00000001036, EPlONIG00000001038, EPlONIG00000001041, EPlONIG00000001042, EPlONIG00000001045, EPlONIG00000001048, EPlONIG00000001050, EPlONIG00000001051,
EPlONIG00000001053, EPlONIG00000001054, EPlONIG00000001055, EPlONIG00000001057, EPlONIG00000001059, EPlONIG00000001064, EPlONIG00000001065, EPlONIG00000001070, EPlONIG00000001082, EPlONIG00000001083, EPlONIG00000001084, EPlONIG00000001088, EPlONIG00000001091, EPlONIG00000001103, EPlONIG00000001110, EPlONIG00000001119, EPlONIG00000001128, EPlONIG00000001144, EPlONIG00000001150, EPlONIG00000001153, EPlONIG00000001155, EPlONIG00000001158, EPlONIG00000001161, EPlONIG00000001163, EPlONIG00000001165,
EPlONIG00000001175, EPlONIG00000001179, EPlONIG00000001180, EPlONIG00000001181, EPlONIG00000001182, EPlONIG00000001186, EPlONIG00000001192, EPlONIG00000001196, EPlONIG00000001217, EPlONIG00000001221, EPlONIG00000001222, EPlONIG00000001224, EPlONIG00000001230, EPlONIG00000001232, EPlONIG00000001239, EPlONIG00000001243, EPlONIG00000001249, EPlONIG00000001253, EPlONIG00000001254, EPlONIG00000001260, EPlONIG00000001261, EPlONIG00000001279, EPlONIG00000001282, EPlONIG00000001283, EPlONIG00000001284,
EPlONIG00000001292, EPlONIG00000001293, EPlONIG00000001296, EPlONIG00000001308, EPlONIG00000001309, EPlONIG00000001312, EPlONIG00000001314, EPlONIG00000001318, EPlONIG00000001321, EPlONIG00000001326, EPlONIG00000001330, EPlONIG00000001331, EPlONIG00000001338, EPlONIG00000001342, EPlONIG00000001343, EPlONIG00000001344, EPlONIG00000001349, EPlONIG00000001357, EPlONIG00000001358, EPlONIG00000001366, EPlONIG00000001369, EPlONIG00000001372, EPlONIG00000001373, EPlONIG00000001374, EPlONIG00000001375,
EPlONIG00000001377, EPlONIG00000001380, EPlONIG00000001382, EPlONIG00000001383, EPlONIG00000001385, EPlONIG00000001387, EPlONIG00000001394, EPlONIG00000001397, EPlONIG00000001399, EPlONIG00000001404, EPlONIG00000001405, EPlONIG00000001406, EPlONIG00000001408, EPlONIG00000001410, EPlONIG00000001411, EPlONIG00000001412, EPlONIG00000001413, EPlONIG00000001414, EPlONIG00000001415, EPlONIG00000001417, EPlONIG00000001418, EPlONIG00000001421, EPlONIG00000001424, EPlONIG00000001425, EPlONIG00000001433,
EPlONIG00000001439, EPlONIG00000001446, EPlONIG00000001451, EPlONIG00000001452, EPlONIG00000001456, EPlONIG00000001470, EPlONIG00000001478, EPlONIG00000001480, EPlONIG00000001494, EPlONIG00000001501, EPlONIG00000001507, EPlONIG00000001508, EPlONIG00000001512, EPlONIG00000001516, EPlONIG00000001521, EPlONIG00000001522, EPlONIG00000001524, EPlONIG00000001526, EPlONIG00000001531, EPlONIG00000001543, EPlONIG00000001545, EPlONIG00000001548, EPlONIG00000001550, EPlONIG00000001554, EPlONIG00000001558,
EPlONIG00000001559, EPlONIG00000001566, EPlONIG00000001571, EPlONIG00000001578, EPlONIG00000001579, EPlONIG00000001580, EPlONIG00000001593, EPlONIG00000001611, EPlONIG00000001616, EPlONIG00000001621, EPlONIG00000001629, EPlONIG00000001630, EPlONIG00000001631, EPlONIG00000001632, EPlONIG00000001634, EPlONIG00000001645, EPlONIG00000001650, EPlONIG00000001654, EPlONIG00000001656, EPlONIG00000001657, EPlONIG00000001661, EPlONIG00000001669, EPlONIG00000001671, EPlONIG00000001675, EPlONIG00000001676,
EPlONIG00000001677, EPlONIG00000001679, EPlONIG00000001684, EPlONIG00000001686, EPlONIG00000001692, EPlONIG00000001694, EPlONIG00000001697, EPlONIG00000001710, EPlONIG00000001712, EPlONIG00000001719, EPlONIG00000001722, EPlONIG00000001724, EPlONIG00000001725, EPlONIG00000001726, EPlONIG00000001727, EPlONIG00000001729, EPlONIG00000001732, EPlONIG00000001733, EPlONIG00000001734, EPlONIG00000001735, EPlONIG00000001738, EPlONIG00000001739, EPlONIG00000001740, EPlONIG00000001741, EPlONIG00000001743,
EPlONIG00000001747, EPlONIG00000001748, EPlONIG00000001749, EPlONIG00000001753, EPlONIG00000001756, EPlONIG00000001757, EPlONIG00000001759, EPlONIG00000001763, EPlONIG00000001766, EPlONIG00000001768, EPlONIG00000001770, EPlONIG00000001772, EPlONIG00000001776, EPlONIG00000001777, EPlONIG00000001778, EPlONIG00000001780, EPlONIG00000001788, EPlONIG00000001790, EPlONIG00000001797, EPlONIG00000001805, EPlONIG00000001806, EPlONIG00000001810, EPlONIG00000001821, EPlONIG00000001824, EPlONIG00000001825,
EPlONIG00000001828, EPlONIG00000001832, EPlONIG00000001837, EPlONIG00000001838, EPlONIG00000001849, EPlONIG00000001852, EPlONIG00000001853, EPlONIG00000001854, EPlONIG00000001855, EPlONIG00000001861, EPlONIG00000001862, EPlONIG00000001866, EPlONIG00000001870, EPlONIG00000001872, EPlONIG00000001877, EPlONIG00000001879, EPlONIG00000001881, EPlONIG00000001882, EPlONIG00000001883, EPlONIG00000001891, EPlONIG00000001899, EPlONIG00000001900, EPlONIG00000001902, EPlONIG00000001905, EPlONIG00000001906,
EPlONIG00000001916, EPlONIG00000001918, EPlONIG00000001919, EPlONIG00000001920, EPlONIG00000001921, EPlONIG00000001925, EPlONIG00000001926, EPlONIG00000001933, EPlONIG00000001934, EPlONIG00000001936, EPlONIG00000001937, EPlONIG00000001940, EPlONIG00000001941, EPlONIG00000001942, EPlONIG00000001946, EPlONIG00000001953, EPlONIG00000001954, EPlONIG00000001955, ONIVA01G00020, ONIVA01G00030, ONIVA01G00120, ONIVA01G00140, ONIVA01G00160, ONIVA01G00200, ONIVA01G00210,
ONIVA01G00220, ONIVA01G00440, ONIVA01G00450, ONIVA01G00460, ONIVA01G00470, ONIVA01G00500, ONIVA01G00510, ONIVA01G00540, ONIVA01G00560, ONIVA01G00580, ONIVA01G00600, ONIVA01G00610, ONIVA01G00620, ONIVA01G00630, ONIVA01G00670, ONIVA01G00750, ONIVA01G00760, ONIVA01G00770, ONIVA01G00840, ONIVA01G00850, ONIVA01G00870, ONIVA01G00890, ONIVA01G00980, ONIVA01G01020, ONIVA01G01040,
ONIVA01G01050, ONIVA01G01150, ONIVA01G01170, ONIVA01G01290, ONIVA01G01330, ONIVA01G01380, ONIVA01G01390, ONIVA01G01400, ONIVA01G01410, ONIVA01G01420, ONIVA01G01460, ONIVA01G01470, ONIVA01G01490, ONIVA01G01520, ONIVA01G01560, ONIVA01G01600, ONIVA01G01650, ONIVA01G01720, ONIVA01G01800, ONIVA01G01880, ONIVA01G01890, ONIVA01G01900, ONIVA01G02010, ONIVA01G02030, ONIVA01G02040,
ONIVA01G02080, ONIVA01G02090, ONIVA01G02130, ONIVA01G02150, ONIVA01G02290, ONIVA01G02300, ONIVA01G02350, ONIVA01G02420, ONIVA01G02440, ONIVA01G02460, ONIVA01G02510, ONIVA01G02530, ONIVA01G02610, ONIVA01G02630, ONIVA01G02670, ONIVA01G02740, ONIVA01G02840, ONIVA01G02890, ONIVA01G02930, ONIVA01G03110, ONIVA01G03220, ONIVA01G03230, ONIVA01G03270, ONIVA01G03320, ONIVA01G03330,
ONIVA01G03420, ONIVA01G03520, ONIVA01G03550, ONIVA01G03570, ONIVA01G03580, ONIVA01G03600, ONIVA01G03630, ONIVA01G03710, ONIVA01G03800, ONIVA01G03890, ONIVA01G03930, ONIVA01G03970, ONIVA01G04010, ONIVA01G04020, ONIVA01G04050, ONIVA01G04080, ONIVA01G04250, ONIVA01G04270, ONIVA01G04350, ONIVA01G04400, ONIVA01G04410, ONIVA01G04500, ONIVA01G04590, ONIVA01G04620, ONIVA01G04630,
ONIVA01G04650, ONIVA01G04740, ONIVA01G04780, ONIVA01G04790, ONIVA01G04810, ONIVA01G04840, ONIVA01G04850, ONIVA01G04870, ONIVA01G04950, ONIVA01G05030, ONIVA01G05040, ONIVA01G05070, ONIVA01G05160, ONIVA01G05170, ONIVA01G05260, ONIVA01G05280, ONIVA01G05310, ONIVA01G05330, ONIVA01G05340, ONIVA01G05400, ONIVA01G05480, ONIVA01G05510, ONIVA01G05520, ONIVA01G05570, ONIVA01G05600,
ONIVA01G05660, ONIVA01G05720, ONIVA01G05800, ONIVA01G05810, ONIVA01G05840, ONIVA01G05870, ONIVA01G06030, ONIVA01G06060, ONIVA01G06070, ONIVA01G06190, ONIVA01G06220, ONIVA01G06230, ONIVA01G06260, ONIVA01G06270, ONIVA01G06280, ONIVA01G06320, ONIVA01G06330, ONIVA01G06370, ONIVA01G06430, ONIVA01G06460, ONIVA01G06470, ONIVA01G06480, ONIVA01G06520, ONIVA01G06540, ONIVA01G06640,
ONIVA01G06690, ONIVA01G06710, ONIVA01G06780, ONIVA01G06790, ONIVA01G06800, ONIVA01G06860, ONIVA01G06890, ONIVA01G06900, ONIVA01G06910, ONIVA01G06950, ONIVA01G06960, ONIVA01G07060, ONIVA01G07080, ONIVA01G07100, ONIVA01G07170, ONIVA01G07210, ONIVA01G07290, ONIVA01G07360, ONIVA01G07460, ONIVA01G07480, ONIVA01G07490, ONIVA01G07600, ONIVA01G07610, ONIVA01G07620, ONIVA01G07670,
ONIVA01G07710, ONIVA01G07730, ONIVA01G07790, ONIVA01G07860, ONIVA01G07910, ONIVA01G07930, ONIVA01G07940, ONIVA01G08040, ONIVA01G08120, ONIVA01G08140, ONIVA01G08150, ONIVA01G08170, ONIVA01G08200, ONIVA01G08220, ONIVA01G08250, ONIVA01G08260, ONIVA01G08300, ONIVA01G08330, ONIVA01G08450, ONIVA01G08510, ONIVA01G08550, ONIVA01G08760, ONIVA01G08820, ONIVA01G08890, ONIVA01G08900,
ONIVA01G08910, ONIVA01G08920, ONIVA01G08960, ONIVA01G09050, ONIVA01G09080, ONIVA01G09170, ONIVA01G09180, ONIVA01G09200, ONIVA01G09230, ONIVA01G09290, ONIVA01G09300, ONIVA01G09370, ONIVA01G09380, ONIVA01G09440, ONIVA01G09710, ONIVA01G09720, ONIVA01G09880, ONIVA01G09890, ONIVA01G09930, ONIVA01G09980, ONIVA01G10180, ONIVA01G10260, ONIVA01G10330, ONIVA01G10410, ONIVA01G10430,
ONIVA01G10540, ONIVA01G10570, ONIVA01G10640, ONIVA01G10670, ONIVA01G10680, ONIVA01G10690, ONIVA01G10700, ONIVA01G10740, ONIVA01G10770, ONIVA01G10830, ONIVA01G10930, ONIVA01G10960, ONIVA01G11140, ONIVA01G11180, ONIVA01G11200, ONIVA01G11250, ONIVA01G11370, ONIVA01G11430, ONIVA01G11440, ONIVA01G11490, ONIVA01G11560, ONIVA01G11710, ONIVA01G11720, ONIVA01G11740, ONIVA01G11750,
ONIVA01G11760, ONIVA01G11850, ONIVA01G11860, ONIVA01G11900, ONIVA01G11950, ONIVA01G12040, ONIVA01G12050, ONIVA01G12280, ONIVA01G12470, ONIVA01G12550, ONIVA01G12580, ONIVA01G12600, ONIVA01G12690, ONIVA01G12820, ONIVA01G12840, ONIVA01G12850, ONIVA01G12860, ONIVA01G12890, ONIVA01G12900, ONIVA01G12930, ONIVA01G12960, ONIVA01G12990, ONIVA01G13020, ONIVA01G13030, ONIVA01G13070,
ONIVA01G13080, ONIVA01G13090, ONIVA01G13130, ONIVA01G13180, ONIVA01G13210, ONIVA01G13230, ONIVA01G13310, ONIVA01G13350, ONIVA01G13420, ONIVA01G13450, ONIVA01G13460, ONIVA01G13510, ONIVA01G13530, ONIVA01G13550, ONIVA01G13560, ONIVA01G13600, ONIVA01G13650, ONIVA01G13670, ONIVA01G13680, ONIVA01G13700, ONIVA01G13710, ONIVA01G13740, ONIVA01G13850, ONIVA01G13860, ONIVA01G13890,
ONIVA01G13900, ONIVA01G13940, ONIVA01G13950, ONIVA01G14020, ONIVA01G14030, ONIVA01G14040, ONIVA01G14050, ONIVA01G14100, ONIVA01G14130, ONIVA01G14140, ONIVA01G14180, ONIVA01G14260, ONIVA01G14270, ONIVA01G14300, ONIVA01G14320, ONIVA01G14330, ONIVA01G14360, ONIVA01G14380, ONIVA01G14390, ONIVA01G14410, ONIVA01G14590, ONIVA01G14660, ONIVA01G14670, ONIVA01G14790, ONIVA01G14800,
ONIVA01G14820, ONIVA01G14880, ONIVA01G14930, ONIVA01G15010, ONIVA01G15110, ONIVA01G15120, ONIVA01G15140, ONIVA01G15160, ONIVA01G15170, ONIVA01G15210, ONIVA01G15220, ONIVA01G15240, ONIVA01G15310, ONIVA01G15320, ONIVA01G15370, ONIVA01G15400, ONIVA01G15410, ONIVA01G15420, ONIVA01G15470, ONIVA01G15530, ONIVA01G15560, ONIVA01G15580, ONIVA01G15660, ONIVA01G15750, ONIVA01G15810,
ONIVA01G15890, ONIVA01G15900, ONIVA01G15930, ONIVA01G15950, ONIVA01G15960, ONIVA01G16000, ONIVA01G16010, ONIVA01G16020, ONIVA01G16040, ONIVA01G16050, ONIVA01G16100, ONIVA01G16130, ONIVA01G16190, ONIVA01G16220, ONIVA01G16300, ONIVA01G16310, ONIVA01G16340, ONIVA01G16350, ONIVA01G16400, ONIVA01G16410, ONIVA01G16540, ONIVA01G16670, ONIVA01G16680, ONIVA01G16700, ONIVA01G16710,
ONIVA01G16740, ONIVA01G16750, ONIVA01G16800, ONIVA01G16810, ONIVA01G16900, ONIVA01G16930, ONIVA01G17030, ONIVA01G17040, ONIVA01G17060, ONIVA01G17180, ONIVA01G17240, ONIVA01G17260, ONIVA01G17290, ONIVA01G17300, ONIVA01G17320, ONIVA01G17400, ONIVA01G17410, ONIVA01G17450, ONIVA01G17460, ONIVA01G17470, ONIVA01G17530, ONIVA01G17580, ONIVA01G17600, ONIVA01G17660, ONIVA01G17740,
ONIVA01G17750, ONIVA01G17810, ONIVA01G17830, ONIVA01G17870, ONIVA01G17910, ONIVA01G17920, ONIVA01G17930, ONIVA01G18020, ONIVA01G18030, ONIVA01G18110, ONIVA01G18120, ONIVA01G18180, ONIVA01G18260, ONIVA01G18290, ONIVA01G18330, ONIVA01G18460, ONIVA01G18470, ONIVA01G18480, ONIVA01G18560, ONIVA01G18570, ONIVA01G18610, ONIVA01G18620, ONIVA01G18630, ONIVA01G18660, ONIVA01G18750,
ONIVA01G18810, ONIVA01G18850, ONIVA01G18860, ONIVA01G18870, ONIVA01G18950, ONIVA01G19050, ONIVA01G19070, ONIVA01G19110, ONIVA01G19160, ONIVA01G19170, ONIVA01G19190, ONIVA01G19220, ONIVA01G19260, ONIVA01G19270, ONIVA01G19290, ONIVA01G19320, ONIVA01G19340, ONIVA01G19360, ONIVA01G19370, ONIVA01G19390, ONIVA01G19410, ONIVA01G19450, ONIVA01G19470, ONIVA01G19520, ONIVA01G19610,
ONIVA01G19660, ONIVA01G19680, ONIVA01G19700, ONIVA01G19710, ONIVA01G19720, ONIVA01G19790, ONIVA01G19800, ONIVA01G19850, ONIVA01G19910, ONIVA01G19980, ONIVA01G20010, ONIVA01G20020, ONIVA01G20050, ONIVA01G20090, ONIVA01G20150, ONIVA01G20180, ONIVA01G20190, ONIVA01G20220, ONIVA01G20240, ONIVA01G20250, ONIVA01G20360, ONIVA01G20570, ONIVA01G20620, ONIVA01G20630, ONIVA01G20660,
ONIVA01G20730, ONIVA01G20810, ONIVA01G20820, ONIVA01G20830, ONIVA01G20840, ONIVA01G20850, ONIVA01G20860, ONIVA01G20870, ONIVA01G20940, ONIVA01G20950, ONIVA01G20970, ONIVA01G21060, ONIVA01G21080, ONIVA01G21160, ONIVA01G21230, ONIVA01G21270, ONIVA01G21360, ONIVA01G21480, ONIVA01G21550, ONIVA01G21610, ONIVA01G21660, ONIVA01G21670, ONIVA01G21690, ONIVA01G21700, ONIVA01G21720,
ONIVA01G21830, ONIVA01G21850, ONIVA01G21940, ONIVA01G21980, ONIVA01G21990, ONIVA01G22000, ONIVA01G22030, ONIVA01G22060, ONIVA01G22070, ONIVA01G22190, ONIVA01G22200, ONIVA01G22210, ONIVA01G22220, ONIVA01G22290, ONIVA01G22300, ONIVA01G22320, ONIVA01G22420, ONIVA01G22430, ONIVA01G22470, ONIVA01G22530, ONIVA01G22560, ONIVA01G22700, ONIVA01G22710, ONIVA01G22800, ONIVA01G22820,
ONIVA01G22830, ONIVA01G22850, ONIVA01G22900, ONIVA01G22930, ONIVA01G23010, ONIVA01G23090, ONIVA01G23120, ONIVA01G23180, ONIVA01G23200, ONIVA01G23220, ONIVA01G23260, ONIVA01G23320, ONIVA01G23350, ONIVA01G23380, ONIVA01G23420, ONIVA01G23440, ONIVA01G23450, ONIVA01G23490, ONIVA01G23540, ONIVA01G23550, ONIVA01G23590, ONIVA01G23600, ONIVA01G23670, ONIVA01G23680, ONIVA01G23750,
ONIVA01G23790, ONIVA01G23810, ONIVA01G23840, ONIVA01G23930, ONIVA01G23950, ONIVA01G23990, ONIVA01G24050, ONIVA01G24070, ONIVA01G24080, ONIVA01G24110, ONIVA01G24120, ONIVA01G24150, ONIVA01G24160, ONIVA01G24190, ONIVA01G24200, ONIVA01G24240, ONIVA01G24260, ONIVA01G24270, ONIVA01G24320, ONIVA01G24350, ONIVA01G24370, ONIVA01G24420, ONIVA01G24570, ONIVA01G24580, ONIVA01G24650,
ONIVA01G24710, ONIVA01G24750, ONIVA01G24770, ONIVA01G24780, ONIVA01G24790, ONIVA01G24810, ONIVA01G24820, ONIVA01G24880, ONIVA01G24940, ONIVA01G24970, ONIVA01G24990, ONIVA01G25010, ONIVA01G25020, ONIVA01G25050, ONIVA01G25060, ONIVA01G25080, ONIVA01G25120, ONIVA01G25150, ONIVA01G25230, ONIVA01G25310, ONIVA01G25330, ONIVA01G25350, ONIVA01G25380, ONIVA01G25410, ONIVA01G25460,
ONIVA01G25550, ONIVA01G25560, ONIVA01G25600, ONIVA01G25630, ONIVA01G25650, ONIVA01G25760, ONIVA01G25840, ONIVA01G25860, ONIVA01G25910, ONIVA01G25950, ONIVA01G25960, ONIVA01G25980, ONIVA01G26050, ONIVA01G26060, ONIVA01G26080, ONIVA01G26100, ONIVA01G26150, ONIVA01G26170, ONIVA01G26190, ONIVA01G26210, ONIVA01G26220, ONIVA01G26300, ONIVA01G26650, ONIVA01G26830, ONIVA01G26880,
ONIVA01G26960, ONIVA01G26980, ONIVA01G27010, ONIVA01G27070, ONIVA01G27100, ONIVA01G27190, ONIVA01G27200, ONIVA01G27250, ONIVA01G27260, ONIVA01G27270, ONIVA01G27300, ONIVA01G27380, ONIVA01G27460, ONIVA01G27550, ONIVA01G27690, ONIVA01G27830, ONIVA01G27840, ONIVA01G27860, ONIVA01G27950, ONIVA01G27980, ONIVA01G28070, ONIVA01G28090, ONIVA01G28120, ONIVA01G28160, ONIVA01G28200,
ONIVA01G28300, ONIVA01G28330, ONIVA01G28370, ONIVA01G28390, ONIVA01G28460, ONIVA01G28540, ONIVA01G28550, ONIVA01G28560, ONIVA01G28600, ONIVA01G28620, ONIVA01G28680, ONIVA01G28690, ONIVA01G28730, ONIVA01G28780, ONIVA01G28860, ONIVA01G28930, ONIVA01G29030, ONIVA01G29040, ONIVA01G29080, ONIVA01G29090, ONIVA01G29140, ONIVA01G29310, ONIVA01G29410, ONIVA01G29500, ONIVA01G29530,
ONIVA01G29550, ONIVA01G29590, ONIVA01G29610, ONIVA01G29670, ONIVA01G29680, ONIVA01G29730, ONIVA01G29790, ONIVA01G29850, ONIVA01G29930, ONIVA01G29970, ONIVA01G30010, ONIVA01G30020, ONIVA01G30030, ONIVA01G30100, ONIVA01G30190, ONIVA01G30200, ONIVA01G30220, ONIVA01G30240, ONIVA01G30250, ONIVA01G30260, ONIVA01G30280, ONIVA01G30320, ONIVA01G30380, ONIVA01G30440, ONIVA01G30520,
ONIVA01G30530, ONIVA01G30540, ONIVA01G30560, ONIVA01G30590, ONIVA01G30610, ONIVA01G30620, ONIVA01G30630, ONIVA01G30640, ONIVA01G30650, ONIVA01G30680, ONIVA01G30690, ONIVA01G30780, ONIVA01G30790, ONIVA01G30840, ONIVA01G30930, ONIVA01G30960, ONIVA01G30980, ONIVA01G31060, ONIVA01G31070, ONIVA01G31130, ONIVA01G31290, ONIVA01G31330, ONIVA01G31360, ONIVA01G31460, ONIVA01G31470,
ONIVA01G31590, ONIVA01G31660, ONIVA01G31710, ONIVA01G31730, ONIVA01G31750, ONIVA01G31760, ONIVA01G31770, ONIVA01G31850, ONIVA01G31880, ONIVA01G31890, ONIVA01G31950, ONIVA01G32040, ONIVA01G32140, ONIVA01G32160, ONIVA01G32250, ONIVA01G32290, ONIVA01G32360, ONIVA01G32500, ONIVA01G32540, ONIVA01G32570, ONIVA01G32590, ONIVA01G32640, ONIVA01G32660, ONIVA01G32690, ONIVA01G32880,
ONIVA01G32980, ONIVA01G33030, ONIVA01G33150, ONIVA01G33160, ONIVA01G33190, ONIVA01G33210, ONIVA01G33240, ONIVA01G33310, ONIVA01G33410, ONIVA01G33420, ONIVA01G33430, ONIVA01G33450, ONIVA01G33520, ONIVA01G33530, ONIVA01G33560, ONIVA01G33570, ONIVA01G33700, ONIVA01G33740, ONIVA01G33860, ONIVA01G33890, ONIVA01G33940, ONIVA01G34050, ONIVA01G34210, ONIVA01G34260, ONIVA01G34270,
ONIVA01G34350, ONIVA01G34360, ONIVA01G34410, ONIVA01G34450, ONIVA01G34620, ONIVA01G34630, ONIVA01G34700, ONIVA01G34720, ONIVA01G34780, ONIVA01G34830, ONIVA01G34880, ONIVA01G34920, ONIVA01G34930, ONIVA01G34940, ONIVA01G35070, ONIVA01G35090, ONIVA01G35110, ONIVA01G35220, ONIVA01G35250, ONIVA01G35280, ONIVA01G35310, ONIVA01G35360, ONIVA01G35370, ONIVA01G35440, ONIVA01G35450,
ONIVA01G35520, ONIVA01G35680, ONIVA01G35780, ONIVA01G35920, ONIVA01G36060, ONIVA01G36100, ONIVA01G36120, ONIVA01G36150, ONIVA01G36160, ONIVA01G36190, ONIVA01G36270, ONIVA01G36300, ONIVA01G36310, ONIVA01G36350, ONIVA01G36460, ONIVA01G36500, ONIVA01G36540, ONIVA01G36600, ONIVA01G36620, ONIVA01G36660, ONIVA01G36750, ONIVA01G36800, ONIVA01G36820, ONIVA01G36850, ONIVA01G36890,
ONIVA01G36940, ONIVA01G37070, ONIVA01G37080, ONIVA01G37090, ONIVA01G37130, ONIVA01G37140, ONIVA01G37200, ONIVA01G37220, ONIVA01G37250, ONIVA01G37320, ONIVA01G37440, ONIVA01G37490, ONIVA01G37720, ONIVA01G37800, ONIVA01G37850, ONIVA01G37930, ONIVA01G37940, ONIVA01G37950, ONIVA01G38020, ONIVA01G38030, ONIVA01G38040, ONIVA01G38110, ONIVA01G38250, ONIVA01G38280, ONIVA01G38310,
ONIVA01G38320, ONIVA01G38410, ONIVA01G38420, ONIVA01G38530, ONIVA01G38570, ONIVA01G38640, ONIVA01G38660, ONIVA01G38720, ONIVA01G38790, ONIVA01G38830, ONIVA01G38880, ONIVA01G38900, ONIVA01G38910, ONIVA01G38940, ONIVA01G39130, ONIVA01G39150, ONIVA01G39170, ONIVA01G39230, ONIVA01G39280, ONIVA01G39320, ONIVA01G39340, ONIVA01G39430, ONIVA01G39520, ONIVA01G39530, ONIVA01G39550,
ONIVA01G39580, ONIVA01G39620, ONIVA01G39650, ONIVA01G39670, ONIVA01G39710, ONIVA01G39770, ONIVA01G39830, ONIVA01G39840, ONIVA01G39990, ONIVA01G40170, ONIVA01G40200, ONIVA01G40210, ONIVA01G40260, ONIVA01G40430, ONIVA01G40450, ONIVA01G40490, ONIVA01G40580, ONIVA01G40610, ONIVA01G40670, ONIVA01G40680, ONIVA01G40800, ONIVA01G41000, ONIVA01G41110, ONIVA01G41130, ONIVA01G41220,
ONIVA01G41330, ONIVA01G41370, ONIVA01G41400, ONIVA01G41470, ONIVA01G41550, ONIVA01G41630, ONIVA01G41650, ONIVA01G41680, ONIVA01G41690, ONIVA01G41850, ONIVA01G41860, ONIVA01G42060, ONIVA01G42080, ONIVA01G42100, ONIVA01G42160, ONIVA01G42250, ONIVA01G42270, ONIVA01G42280, ONIVA01G42290, ONIVA01G42310, ONIVA01G42330, ONIVA01G42350, ONIVA01G42390, ONIVA01G42440, ONIVA01G42450,
ONIVA01G42460, ONIVA01G42480, ONIVA01G42490, ONIVA01G42550, ONIVA01G42610, ONIVA01G42620, ONIVA01G42640, ONIVA01G42680, ONIVA01G42710, ONIVA01G42810, ONIVA01G42830, ONIVA01G42870, ONIVA01G42930, ONIVA01G43020, ONIVA01G43050, ONIVA01G43060, ONIVA01G43130, ONIVA01G43200, ONIVA01G43230, ONIVA01G43260, ONIVA01G43300, ONIVA01G43310, ONIVA01G43320, ONIVA01G43370, ONIVA01G43450,
ONIVA01G43590, ONIVA01G43610, ONIVA01G43630, ONIVA01G43810, ONIVA01G43820, ONIVA01G43950, ONIVA01G44000, ONIVA01G44010, ONIVA01G44050, ONIVA01G44060, ONIVA01G44120, ONIVA01G44130, ONIVA01G44140, ONIVA01G44160, ONIVA01G44270, ONIVA01G44290, ONIVA01G44300, ONIVA01G44410, ONIVA01G44450, ONIVA01G44460, ONIVA01G44550, ONIVA01G44560, ONIVA01G44580, ONIVA01G44610, ONIVA01G44650,
ONIVA01G44680, ONIVA01G44710, ONIVA01G44720, ONIVA01G44730, ONIVA01G44810, ONIVA01G44880, ONIVA01G44990, ONIVA01G45060, ONIVA01G45120, ONIVA01G45150, ONIVA01G45190, ONIVA01G45200, ONIVA01G45230, ONIVA01G45300, ONIVA01G45310, ONIVA01G45420, ONIVA01G45500, ONIVA01G45530, ONIVA01G45570, ONIVA01G45580, ONIVA01G45590, ONIVA01G45610, ONIVA01G45650, ONIVA01G45730, ONIVA01G45740,
ONIVA01G45810, ONIVA01G45980, ONIVA01G46030, ONIVA01G46080, ONIVA01G46090, ONIVA01G46110, ONIVA01G46250, ONIVA01G46310, ONIVA01G46330, ONIVA01G46340, ONIVA01G46370, ONIVA01G46390, ONIVA01G46450, ONIVA01G46480, ONIVA01G46490, ONIVA01G46500, ONIVA01G46560, ONIVA01G46570, ONIVA01G46580, ONIVA01G46590, ONIVA01G46610, ONIVA01G46770, ONIVA01G46800, ONIVA01G46850, ONIVA01G46860,
ONIVA01G46880, ONIVA01G46890, ONIVA01G46930, ONIVA01G47040, ONIVA01G47160, ONIVA01G47200, ONIVA01G47270, ONIVA01G47350, ONIVA01G47390, ONIVA01G47420, ONIVA01G47430, ONIVA01G47460, ONIVA01G47560, ONIVA01G47630, ONIVA01G47720, ONIVA01G47730, ONIVA01G47770, ONIVA01G47910, ONIVA01G47920, ONIVA01G47940, ONIVA01G47950, ONIVA01G47960, ONIVA01G47990, ONIVA01G48010, ONIVA01G48080,
ONIVA01G48090, ONIVA01G48110, ONIVA01G48120, ONIVA01G48150, ONIVA01G48170, ONIVA01G48180, ONIVA01G48260, ONIVA01G48280, ONIVA01G48310, ONIVA01G48330, ONIVA01G48370, ONIVA01G48380, ONIVA01G48430, ONIVA01G48480, ONIVA01G48560, ONIVA01G48570, ONIVA01G48610, ONIVA01G48620, ONIVA01G48710, ONIVA01G48720, ONIVA01G48750, ONIVA01G48760, ONIVA01G48840, ONIVA01G48850, ONIVA01G48870,
ONIVA01G48910, ONIVA01G48930, ONIVA01G48990, ONIVA01G49000, ONIVA01G49070, ONIVA01G49160, ONIVA01G49170, ONIVA01G49180, ONIVA01G49200, ONIVA01G49240, ONIVA01G49300, ONIVA01G49330, ONIVA01G49360, ONIVA01G49370, ONIVA01G49380, ONIVA01G49600, ONIVA01G49690, ONIVA01G49700, ONIVA01G49760, ONIVA01G49810, ONIVA01G49820, ONIVA01G49840, ONIVA01G49910, ONIVA01G49920, ONIVA01G49990,
ONIVA01G50150, ONIVA01G50160, ONIVA01G50180, ONIVA01G50190, ONIVA01G50280, ONIVA01G50310, ONIVA01G50360, ONIVA01G50420, ONIVA01G50430, ONIVA01G50480, ONIVA01G50500, ONIVA01G50510, ONIVA01G50570, ONIVA01G50590, ONIVA01G50600, ONIVA01G50620, ONIVA01G50650, ONIVA01G50660, ONIVA01G50670, ONIVA01G50720, ONIVA01G50730, ONIVA01G50740, ONIVA01G50900, ONIVA01G50910, ONIVA01G50930,
ONIVA01G50950, ONIVA01G51000, ONIVA01G51070, ONIVA01G51130, ONIVA01G51150, ONIVA01G51170, ONIVA01G51200, ONIVA01G51220, ONIVA01G51230, ONIVA01G51320, ONIVA01G51330, ONIVA01G51360, ONIVA01G51520, ONIVA01G51540, ONIVA01G51550, ONIVA01G51560, ONIVA01G51570, ONIVA01G51580, ONIVA01G51610, ONIVA01G51620, ONIVA01G51630, ONIVA01G51640, ONIVA01G51660, ONIVA01G51680, ONIVA01G51720,
ONIVA01G51730, ONIVA01G51740, ONIVA01G51750, ONIVA01G51770, ONIVA01G51880, ONIVA01G51920, ONIVA01G51970, ONIVA01G52050, ONIVA01G52070, ONIVA01G52100, ONIVA01G52140, ONIVA02G00020, ONIVA02G00070, ONIVA02G00170, ONIVA02G00180, ONIVA02G00190, ONIVA02G00230, ONIVA02G00240, ONIVA02G00280, ONIVA02G00290, ONIVA02G00300, ONIVA02G00370, ONIVA02G00430, ONIVA02G00440, ONIVA02G00500
